One subsystem of EMBL GEMs Carnimonas nigrificans ATCC BAA 78, a genome-scale metabolic model of Carnimonas nigrificans ATCC BAA 78: 4 reactions and 2 genes.
The model file names no subsystems; reactions are grouped by the subsystem or pathway that their identifiers have in BiGG, VMH, KEGG or MetaCyc, so a group may be only a fragment of its pathway.

reaction | equation | compartment | EC | gene rule | PMID
FMNH2 dependent monooxygenase | Reduced FMN + O2 + Taurine → Aminoacetaldehyde + FMN + H+ + H2O + Sulfite | cytosol | - | WP_025733446.1 | -
Aminoacetaldehyde oxidation | Aminoacetaldehyde + H2O + NAD+ → Glycine + 2 H+ + NADH | cytosol | - | WP_025732304.1 | -
Metanesulfonate reductase  NADPH2 | 3 H2O + 3 NADP+ + Methanethiol ⇌ 4 H+ + Methanesulfonate + 3 NADPH | cytosol | 1.8.2.2 | - | -
Sulfite reductase (menaquinol) periplasmic | 3 Menaquinol 8 [cytosol] + 2 H+ [periplasm] + Sulfite [periplasm] → 3 Menaquinone 8 [cytosol] + 3 H2O [periplasm] + Hydrogen sulfide [periplasm] | several | - | - | -

Genes: WP_025732304.1, WP_025733446.1

Subsystem: Sulfur metabolism